MapMan bin: Multi-process regulation > Programmed Cell Death (PCD) system > PCD regulatory protein (CAD1)
Species: Avicennia marina
Database: MapMan bin assignment (PLAZA 5.0)
Identifier: 27.2.11
Parent bin: Multi-process regulation > Programmed Cell Death (PCD) system

Genes assigned to this bin (3):
- MSTRG.7444
- MSTRG.5508
- MSTRG.16185
